A KEGG organism pathway
Organism: Sturnira hondurensis (Eukaryotes > Animals > Mammals > Chiroptera)
Projected from a reference pathway through KEGG orthologs, so not all of it need apply to this organism.

## Reaction sequence 1
Step 1: (GlcNAc)3 (Man)5 (Asn)1 => (GlcNAc)3 (Man)3 (Asn)1. G00013 + 2 H2O <=> G00014 + 2 alpha-D-Mannose (R05984, EC 3.2.1.114). Catalysed by alpha-mannosidase II: MAN2A1 (118977338), MAN2A2 (118991941).
Step 2: (GlcNAc)3 (Man)3 (Asn)1 => (GlcNAc)4 (Man)3 (Asn)1. UDP-N-acetyl-D-glucosamine + G00014 <=> UDP + G00015 (R05985, EC 2.4.1.143). Catalysed by alpha-1,6-mannosyl-glycoprotein beta-1,2-N-acetylglucosaminyltransferase: MGAT2 (118987806).
Step 3: (GlcNAc)4 (Man)3 (Asn)1 => (GlcNAc)5 (Man)3 (Asn)1. UDP-N-acetyl-D-glucosamine + G00015 <=> UDP + G00019 (R05986, EC 2.4.1.144). Catalysed by beta-1,4-mannosyl-glycoprotein beta-1,4-N-acetylglucosaminyltransferase: MGAT3 (119002340).
Step 4: From the product of step 2: (GlcNAc)4 (Man)3 (Asn)1 => (GlcNAc)5 (Man)3 (Asn)1. UDP-N-acetyl-D-glucosamine + G00015 <=> UDP + G00020 (R05987, EC 2.4.1.145). Catalysed by alpha-1,3-mannosylglycoprotein beta-1,4-N-acetylglucosaminyltransferase A/B: MGAT4A (118994205), MGAT4B (118995093), MGAT4D (118995445).
Step 5: (GlcNAc)5 (Man)3 (Asn)1 => (GlcNAc)6 (Man)3 (Asn)1. UDP-N-acetyl-D-glucosamine + G00020 <=> UDP + G00021 (R05991, EC 2.4.1.155). Catalysed by alpha-1,3(6)-mannosylglycoprotein beta-1,6-N-acetyl-glucosaminyltransferase: MGAT5 (119002628); mannosyl alpha-1,6-glycoprotein beta-1,6-N-acetyl-glucosaminyltransferase, isozyme B: MGAT5B (118999920).
Step 6: (GlcNAc)6 (Man)3 (Asn)1 => (GlcNAc)7 (Man)3 (Asn)1. UDP-N-acetyl-D-glucosamine + G00021 <=> UDP + G00022 (R05992, EC 2.4.1.201). Catalysed by alpha-1,3-mannosylglycoprotein beta-1,4-N-acetylglucosaminyltransferase C: MGAT4C (118974878), 119003929.
Step 7: From the product of step 2: (GlcNAc)4 (Man)3 (Asn)1 => Core fucose. GDP-L-fucose + G00015 <=> GDP + Core fucose (R05988, EC 2.4.1.68). Catalysed by glycoprotein 6-alpha-L-fucosyltransferase: FUT8 (118976615).
Step 8: Core fucose => (Gal)2 (GlcNAc)4 (LFuc)1 (Man)3 (Asn)1. 2 UDP-D-galactose + Core fucose <=> 2 UDP + G00017 (R05989, EC 2.4.1.38). Catalysed by beta-1,4-galactosyltransferase 1: B4GALT1 (118979827); beta-1,4-galactosyltransferase 2: B4GALT2 (119003348); beta-1,4-galactosyltransferase 3: B4GALT3 (118979093).
Step 9: (Gal)2 (GlcNAc)4 (LFuc)1 (Man)3 (Asn)1 => DS 3. 2 CMP-N-acetylneuraminate + G00017 <=> 2 CMP + DS 3 (R05990, EC 2.4.3.1). Catalysed by beta-galactoside alpha-2,6-sialyltransferase (sialyltransferase 1): ST6GAL1 (118979900).

## Reaction sequence 2
Step 1: (Glc)3 (GlcNAc)2 (Man)9 (Asn)1 => (Glc)2 (GlcNAc)2 (Man)9 (Asn)1. H2O + G00009 <=> beta-D-Glucose + G00171 (R05979, EC 3.2.1.106). Catalysed by mannosyl-oligosaccharide glucosidase: MOGS (119000091).
Step 2: (Glc)2 (GlcNAc)2 (Man)9 (Asn)1 => (Glc)1 (GlcNAc)2 (Man)9 (Asn)1. H2O + G00171 <=> D-Glucose + G00010 (R05980, EC 3.2.1.207). Catalysed by mannosyl-oligosaccharide alpha-1,3-glucosidase: GANAB (118991613).
Step 3: (Glc)1 (GlcNAc)2 (Man)9 (Asn)1 => (GlcNAc)2 (Man)9 (Asn)1. H2O + G00010 <=> D-Glucose + G00011 (R05981, EC 3.2.1.207). Catalysed by mannosyl-oligosaccharide alpha-1,3-glucosidase: GANAB.
Step 4: (GlcNAc)2 (Man)9 (Asn)1 => (GlcNAc)2 (Man)8 (Asn)1. H2O + G00011 <=> D-Mannose + G10694 (R06722, EC 3.2.1.209). Catalysed by endoplasmic reticulum Man9GlcNAc2 1,2-alpha-mannosidase: MAN1B1 (118980096).
Step 5: (GlcNAc)2 (Man)8 (Asn)1 => (GlcNAc)2 (Man)5 (Asn)1. G10694 + 3 H2O <=> G00012 + 3 D-Mannose (R12479, EC 3.2.1.113). Catalysed by mannosyl-oligosaccharide alpha-1,2-mannosidase: MAN1C1 (118977842), MAN1A2 (118982024), MAN1A1 (118986744).

## Reaction sequence 3 (genes listed for only part of it)
Step 1: Dolichyl phosphate => N-Acetyl-D-glucosaminyldiphosphodolichol. UDP-N-acetyl-alpha-D-glucosamine + Dolichyl phosphate <=> UMP + N-Acetyl-D-glucosaminyldiphosphodolichol (R05969, EC 2.7.8.15). Catalysed by UDP-N-acetylglucosamine--dolichyl-phosphate N-acetylglucosaminephosphotransferase: DPAGT1 (119001915).
Step 2: N-Acetyl-D-glucosaminyldiphosphodolichol => N,N'-Chitobiosyldiphosphodolichol. UDP-N-acetyl-D-glucosamine + N-Acetyl-D-glucosaminyldiphosphodolichol <=> UDP + N,N'-Chitobiosyldiphosphodolichol (R05970, EC 2.4.1.141). Catalysed by beta-1,4-N-acetylglucosaminyltransferase: 118984040, ALG13 (118996649); beta-1,4-N-acetylglucosaminyltransferase: ALG14 (118990655).
Step 3: N,N'-Chitobiosyldiphosphodolichol => (GlcNAc)2 (Man)1 (PP-Dol)1. GDP-D-mannose + N,N'-Chitobiosyldiphosphodolichol <=> GDP + G00003 (R05972, EC 2.4.1.142). Catalysed by beta-1,4-mannosyltransferase: ALG1 (118975824).
Step 4: (GlcNAc)2 (Man)1 (PP-Dol)1 => (GlcNAc)2 (Man)2 (PP-Dol)1. GDP-D-mannose + G00003 <=> GDP + G00004 (R05973, EC 2.4.1.132). Catalysed by alpha-1,3/alpha-1,6-mannosyltransferase: ALG2 (118979624).
Step 5: (GlcNAc)2 (Man)2 (PP-Dol)1 => (GlcNAc)2 (Man)3 (PP-Dol)1. GDP-D-mannose + G00004 <=> GDP + G00005 (R06238, EC 2.4.1.257). Catalysed by alpha-1,3/alpha-1,6-mannosyltransferase: ALG2.
Step 6: (GlcNAc)2 (Man)3 (PP-Dol)1 => (GlcNAc)2 (Man)4 (PP-Dol)1. G00005 + GDP-D-mannose <=> G10526 + GDP (R06127, EC 2.4.1.131). Catalysed by alpha-1,2-mannosyltransferase: ALG11 (118994817).
Step 7: (GlcNAc)2 (Man)4 (PP-Dol)1 => (GlcNAc)2 (Man)5 (PP-Dol)1. G10526 + GDP-D-mannose <=> G00006 + GDP (R06128, EC 2.4.1.131). Catalysed by alpha-1,2-mannosyltransferase: ALG11.
Step 8: (GlcNAc)2 (Man)5 (PP-Dol)1 => (GlcNAc)2 (Man)6 (PP-Dol)1. Dolichyl phosphate D-mannose + G00006 <=> Dolichyl phosphate + G10595 (R06258, EC 2.4.1.258). Catalysed by alpha-1,3-mannosyltransferase: ALG3 (119004248).
Step 9: (GlcNAc)2 (Man)6 (PP-Dol)1 => (GlcNAc)2 (Man)7 (PP-Dol)1. Dolichyl phosphate D-mannose + G10595 <=> Dolichyl phosphate + G10596 (R06259, EC 2.4.1.259). Catalysed by alpha-1,2-mannosyltransferase: ALG9 (119000518).
Step 10: (GlcNAc)2 (Man)7 (PP-Dol)1 => (GlcNAc)2 (Man)8 (PP-Dol)1. Dolichyl phosphate D-mannose + G10596 <=> Dolichyl phosphate + G10597 (R06260, EC 2.4.1.260). Catalysed by alpha-1,6-mannosyltransferase: ALG12 (118989148).
Step 11: (GlcNAc)2 (Man)8 (PP-Dol)1 => (GlcNAc)2 (Man)9 (PP-Dol)1. Dolichyl phosphate D-mannose + G10597 <=> Dolichyl phosphate + G00007 (R06261, EC 2.4.1.261). Catalysed by alpha-1,2-mannosyltransferase: ALG9.
Step 12: From the substrate of step 1: Dolichyl phosphate => Dolichyl beta-D-glucosyl phosphate. UDP-glucose + Dolichyl phosphate <=> UDP + Dolichyl beta-D-glucosyl phosphate (R01005, EC 2.4.1.117). Catalysed by dolichyl-phosphate beta-glucosyltransferase: ALG5 (118994864).
Step 13: Dolichyl beta-D-glucosyl phosphate + (GlcNAc)2 (Man)9 (PP-Dol)1 => (Glc)1 (GlcNAc)2 (Man)9 (PP-Dol)1. Dolichyl D-glucosyl phosphate + G00007 <=> Dolichyl phosphate + G10598 (R06262, EC 2.4.1.267). Catalysed by alpha-1,3-glucosyltransferase: ALG6 (118985169).
Step 14: (Glc)1 (GlcNAc)2 (Man)9 (PP-Dol)1 => (Glc)2 (GlcNAc)2 (Man)9 (PP-Dol)1. Reaction R06263. No gene is listed for this step.
Step 15: (Glc)2 (GlcNAc)2 (Man)9 (PP-Dol)1 => (Glc)3 (GlcNAc)2 (Man)9 (PP-Dol)1. Dolichyl D-glucosyl phosphate + G10599 <=> Dolichyl phosphate + G00008 (R06264, EC 2.4.1.256). Catalysed by alpha-1,2-glucosyltransferase: 118995213.

## Further reactions
(Glc)3 (GlcNAc)2 (Man)9 (PP-Dol)1 + Protein asparagine => Dolichyl diphosphate + (Glc)3 (GlcNAc)2 (Man)9 (Asn)1. Protein asparagine + G00008 <=> Dolichyl diphosphate + G00009 (R05976, EC 2.4.99.18). Catalysed by dolichyl-diphosphooligosaccharide---protein glycosyltransferase subunit 4: OST4 (119001356); dolichyl-diphosphooligosaccharide---protein glycosyltransferase: STT3A (118981404), STT3B (119004099); dolichyl-diphosphooligosaccharide---protein glycosyltransferase subunit 1 (ribophorin I): RPN1 (118978326); dolichyl-diphosphooligosaccharide---protein glycosyltransferase subunit 2 (ribophorin II): RPN2 (118985449); dolichyl-diphosphooligosaccharide---protein glycosyltransferase subunit DAD1/OST2: DAD1 (118980882); dolichyl-diphosphooligosaccharide---protein glycosyltransferase subunit DDOST/WBP1: DDOST (118977862); dolichyl-diphosphooligosaccharide---protein glycosyltransferase subunit MAGT1/TUSC3: 118981009, 118982821, TUSC3 (118993116); oligosaccharyltransferase complex subunit OSTC: OSTC (118977120); transmembrane protein 258: TMEM258 (118996939); dolichyl-diphosphooligosaccharide--protein glycosyltransferase subunit KCP2: KRTCAP2 (118990224).
Dolichol => Dolichyl phosphate. CTP + Dolichol <=> CDP + Dolichyl phosphate (R01018, EC 2.7.1.108). Catalysed by dolichol kinase: DOLK (118980261).
GDP-mannose + Dolichyl phosphate => Dolichyl phosphate D-mannose. GDP-mannose + Dolichyl phosphate <=> GDP + Dolichyl phosphate D-mannose (R01009, EC 2.4.1.83). Catalysed by dolichol-phosphate mannosyltransferase: DPM1 (118996501); dolichol phosphate-mannose biosynthesis regulatory protein: DPM2 (118980219), 118982185; dolichol-phosphate mannosyltransferase subunit 3: DPM3 (118990169).
(GlcNAc)2 (Man)5 (Asn)1 => (GlcNAc)3 (Man)5 (Asn)1. UDP-N-acetyl-D-glucosamine + G00012 <=> UDP + G00013 (R05983, EC 2.4.1.101). Catalysed by alpha-1,3-mannosyl-glycoprotein beta-1,2-N-acetylglucosaminyltransferase: MGAT1 (118995108).
Dolichyl diphosphate => Dolichyl phosphate. Dolichyl diphosphate + H2O <=> Dolichyl phosphate + Orthophosphate (R01004, EC 3.6.1.43). Catalysed by dolichyldiphosphatase: DOLPP1 (118980076).
Polyprenol => Dolichol. Dolichol + NADP+ <=> Polyprenol + NADPH + H+ (R12299, EC 1.3.1.94). Catalysed by 3-oxo-5-alpha-steroid 4-dehydrogenase 3 / polyprenol reductase: SRD5A3 (118978619).
Polyprenol => ditrans,polycis-Polyprenal. Polyprenol + NAD+ <=> ditrans,polycis-Polyprenal + NADH + H+ (R13402, EC 1.1.1.441). Catalysed by polyprenol dehydrogenase [NAD(P)H]: DHRSX (118974314).
ditrans,polycis-Polyprenal => Dolichal. Dolichal + NADP+ <=> ditrans,polycis-Polyprenal + NADPH + H+ (R13444, EC 1.3.1.94). Catalysed by 3-oxo-5-alpha-steroid 4-dehydrogenase 3 / polyprenol reductase: SRD5A3.
Dolichal => Dolichol. Dolichol + NADP+ <=> Dolichal + NADPH + H+ (R13403, EC 1.1.1.441). Catalysed by polyprenol dehydrogenase [NAD(P)H]: DHRSX.

## Interactions and regulation (reference wiring, genes placed by orthology)
Key: -> activation, -| inhibition, => induced expression, =| repressed expression, --- binding, -+- dissociation, ..> indirect effect, -/- lost interaction, ... state change.
MAN1B1 is linked to MAN1C1/MAN1A2/MAN1A1 (relation type not given)
MAN1C1/MAN1A2/MAN1A1 is linked to MGAT1 (relation type not given)

## Other genes on the map
ST6GAL2 (119003878): beta-galactoside alpha-2,6-sialyltransferase 2 [K00779; EC 2.4.3.1]

This pathway is N-Glycan biosynthesis - Sturnira hondurensis.
KEGG pathway shon00510
Class: Metabolism > Glycan biosynthesis and metabolism

## Modules complete in this genome
N-glycosylation by oligosaccharyltransferase (M00072)
N-glycan precursor trimming (M00073)
N-glycan biosynthesis, complex type (M00075)
